# Pentose phosphate pathway - Vagococcus teuberi
KEGG pathway vte00030
Organism: Vagococcus teuberi (Prokaryotes > Bacteria > Bacilli > Vagococcus)
The steps and any description are KEGG's general ones. This genome's genes are matched to them by orthology.
Class: Metabolism > Carbohydrate metabolism

Pentose phosphate pathway, oxidative phase, glucose-6P => ribulose-5P (module M00006, complete in this genome)
1. beta-D-Glucose 6-phosphate => D-Glucono-1,5-lactone 6-phosphate. beta-D-Glucose 6-phosphate + NADP+ <=> D-Glucono-1,5-lactone 6-phosphate + NADPH + H+ (R02736, EC 1.1.1.363, 1.1.1.49). Catalysed by glucose-6-phosphate 1-dehydrogenase: BHY08_02905. Alternatively: beta-D-Glucose 6-phosphate + NAD+ <=> D-Glucono-1,5-lactone 6-phosphate + NADH + H+ (R10907, EC 1.1.1.363). Catalysed by glucose-6-phosphate 1-dehydrogenase: BHY08_02905.
2. D-Glucono-1,5-lactone 6-phosphate => 6-Phospho-D-gluconate. D-Glucono-1,5-lactone 6-phosphate + H2O <=> 6-Phospho-D-gluconate (R02035, EC 3.1.1.31). Catalysed by 6-phosphogluconolactonase: BHY08_07260.
3. 6-Phospho-D-gluconate => D-Ribulose 5-phosphate. 6-Phospho-D-gluconate + NADP+ <=> D-Ribulose 5-phosphate + CO2 + NADPH + H+ (R01528, EC 1.1.1.44). Catalysed by 6-phosphogluconate dehydrogenase: BHY08_03675, BHY08_08360. Alternatively: 6-Phospho-D-gluconate + NAD+ <=> D-Ribulose 5-phosphate + CO2 + NADH + H+ (R10221, EC 1.1.1.343). Catalysed by 6-phosphogluconate dehydrogenase: BHY08_03675, BHY08_08360.

Pentose phosphate pathway (Pentose phosphate cycle) (module M00004, partly present)
1. beta-D-Glucose 6-phosphate => D-Glucono-1,5-lactone 6-phosphate. Reaction R02736 (BHY08_02905), as in step 1 of module M00006. Alternatively: Reaction R10907 (BHY08_02905), as in step 1 of module M00006.
2. D-Glucono-1,5-lactone 6-phosphate => 6-Phospho-D-gluconate. Reaction R02035 (BHY08_07260), as in step 2 of module M00006.
3. 6-Phospho-D-gluconate => D-Ribulose 5-phosphate. Reaction R01528 (BHY08_03675, BHY08_08360), as in step 3 of module M00006. Alternatively: Reaction R10221 (BHY08_03675, BHY08_08360), as in step 3 of module M00006.
4. D-Ribulose 5-phosphate <=> D-Xylulose 5-phosphate (R01529, EC 5.1.3.1). Catalysed by ribulose-phosphate 3-epimerase: BHY08_00775.
5. From the product of step 3: D-Ribulose 5-phosphate <=> D-Ribose 5-phosphate. D-Ribose 5-phosphate <=> D-Ribulose 5-phosphate (R01056, EC 5.3.1.6). Catalysed by ribose 5-phosphate isomerase A: BHY08_10270.
6. D-Ribose 5-phosphate + D-Xylulose 5-phosphate <=> Sedoheptulose 7-phosphate + D-Glyceraldehyde 3-phosphate. Sedoheptulose 7-phosphate + D-Glyceraldehyde 3-phosphate <=> D-Ribose 5-phosphate + D-Xylulose 5-phosphate (R01641, EC 2.2.1.1). Catalysed by transketolase: BHY08_01570, BHY08_01575, BHY08_03255.
7. Sedoheptulose 7-phosphate + D-Glyceraldehyde 3-phosphate <=> D-Erythrose 4-phosphate + D-Fructose 6-phosphate. Reaction R08575. No gene is listed for this step.
8. D-Erythrose 4-phosphate + D-Xylulose 5-phosphate <=> D-Fructose 6-phosphate + D-Glyceraldehyde 3-phosphate. D-Fructose 6-phosphate + D-Glyceraldehyde 3-phosphate <=> D-Erythrose 4-phosphate + D-Xylulose 5-phosphate (R01067, EC 2.2.1.1). Catalysed by transketolase: BHY08_01570, BHY08_01575, BHY08_03255.
9. D-Fructose 6-phosphate <=> alpha-D-Glucose 6-phosphate. Reaction R13199. No gene is listed for this step.
10. alpha-D-Glucose 6-phosphate <=> beta-D-Glucose 6-phosphate. Reaction R02739. No gene is listed for this step.

Formaldehyde assimilation, ribulose monophosphate pathway (module M00345, partly present)
1. D-Ribulose 5-phosphate + Formaldehyde <=> D-arabino-Hex-3-ulose 6-phosphate. Reaction R05338. No gene is listed for this step.
2. D-arabino-Hex-3-ulose 6-phosphate <=> D-Fructose 6-phosphate. Reaction R05339. No gene is listed for this step.
3. D-Fructose 6-phosphate => D-Fructose 1,6-bisphosphate. ATP + D-Fructose 6-phosphate <=> ADP + D-Fructose 1,6-bisphosphate (R00756, EC 2.7.1.11). Catalysed by 6-phosphofructokinase 1: BHY08_06270.
4. D-Fructose 1,6-bisphosphate <=> D-Glyceraldehyde 3-phosphate. D-Fructose 1,6-bisphosphate <=> Glycerone phosphate + D-Glyceraldehyde 3-phosphate (R01068, EC 4.1.2.13). Catalysed by fructose-bisphosphate aldolase, class I: BHY08_07095; fructose-bisphosphate aldolase, class II: BHY08_03715.

Further reactions
2-Dehydro-3-deoxy-6-phospho-D-gluconate <=> D-Glyceraldehyde 3-phosphate + Pyruvate (R05605, EC 4.1.2.14). Catalysed by 2-dehydro-3-deoxyphosphogluconate aldolase / (4S)-4-hydroxy-2-oxoglutarate aldolase: BHY08_00920.
D-Ribose 5-phosphate <=> 5-Phospho-alpha-D-ribose 1-diphosphate. ATP + D-Ribose 5-phosphate <=> AMP + 5-Phospho-alpha-D-ribose 1-diphosphate (R01049, EC 2.7.6.1). Catalysed by ribose-phosphate pyrophosphokinase: BHY08_02075.
2-Dehydro-3-deoxy-D-gluconate => 2-Dehydro-3-deoxy-6-phospho-D-gluconate. ATP + 2-Dehydro-3-deoxy-D-gluconate <=> ADP + 2-Dehydro-3-deoxy-6-phospho-D-gluconate (R01541, EC 2.7.1.45). Catalysed by 2-dehydro-3-deoxygluconokinase: BHY08_00925.
D-Fructose 1,6-bisphosphate => D-Fructose 6-phosphate. D-Fructose 1,6-bisphosphate + H2O <=> D-Fructose 6-phosphate + Orthophosphate (R00762, EC 3.1.3.11). Catalysed by fructose-1,6-bisphosphatase III: BHY08_02580.
D-Gluconic acid => 6-Phospho-D-gluconate. ATP + D-Gluconic acid <=> ADP + 6-Phospho-D-gluconate (R01737, EC 2.7.1.12). Catalysed by gluconokinase: BHY08_07520.
D-Ribose <=> D-Ribose 5-phosphate. ATP + D-Ribose <=> ADP + D-Ribose 5-phosphate (R01051, EC 2.7.1.15). Catalysed by ribokinase: BHY08_04130.
alpha-D-Ribose 1-phosphate <=> D-Ribose 5-phosphate (R01057, EC 5.4.2.2, 5.4.2.7). Catalysed by phosphoglucomutase: BHY08_01800, BHY08_06130; phosphopentomutase: BHY08_00165.
2-Deoxy-D-ribose 1-phosphate <=> 2-Deoxy-D-ribose 5-phosphate (R02749, EC 5.4.2.7). Catalysed by phosphopentomutase: BHY08_00165.
2-Deoxy-D-ribose 5-phosphate <=> D-Glyceraldehyde 3-phosphate. 2-Deoxy-D-ribose 5-phosphate <=> D-Glyceraldehyde 3-phosphate + Acetaldehyde (R01066, EC 4.1.2.4). Catalysed by deoxyribose-phosphate aldolase: BHY08_05655.
Deoxyribose <=> 2-Deoxy-D-ribose 5-phosphate. 2-Deoxy-D-ribose 5-phosphate + ADP <=> Deoxyribose + ATP (R02750, EC 2.7.1.15). Catalysed by ribokinase: BHY08_04130.

Modules complete in this genome
PRPP biosynthesis, ribose-5P => PRPP (M00005)
Pentose phosphate pathway, oxidative phase, glucose-6P => ribulose-5P (M00006)
